Pathway: Base excision repair - Andreesenella formicacetica
KEGG pathway cfm03410
Organism: Andreesenella formicacetica (Prokaryotes > Bacteria > Clostridia > Andreesenella)
Derived from the reference map by orthology, which does not show that the pathway is active here.
Class: Genetic Information Processing > Replication and repair

[Genes]
  BJL90_07445: 8-oxoguanine DNA glycosylase [K03660; EC 3.2.2.-, 4.2.99.18]
  BJL90_10735: endonuclease III [K10773; EC 3.2.2.-, 4.2.99.18]
  BJL90_02395: uracil-DNA glycosylase [K03648; EC 3.2.2.27]
  BJL90_02390: A/G-specific adenine glycosylase [K03575; EC 3.2.2.31]
  BJL90_10490: 3-methyladenine DNA glycosylase [K03652; EC 3.2.2.21]
  BJL90_19030: uracil-DNA glycosylase [K21929; EC 3.2.2.27]
  BJL90_04815: exodeoxyribonuclease III [K01142; EC 3.1.11.2]
  BJL90_18635: endonuclease IV [K01151; EC 3.1.21.2]
  BJL90_13035: DNA polymerase I [K02335; EC 2.7.7.7]
  BJL90_14435: single-stranded-DNA-specific exonuclease RecJ [K07462; EC 3.1.-.-]
  BJL90_07850: DNA ligase (NAD(+)) LigA [K01972; EC 6.5.1.2]
